Asparagine biosynthesis in Candidatus Uabimicrobium amorphum SRT547

Genome GCF_009002475.1 (Planctomycetota); 1 of 2 orthologous groups present.

- AsnB, Asparagine synthetase B (glutamine-hydrolyzing) (COG0367; EC 6.3.5.4): UABAM_RS03270 (WP_151966570.1, 621 aa), UABAM_RS16980 (WP_151969202.1, 617 aa), UABAM_RS27190 (WP_173013607.1, 482 aa), UABAM_RS31950 (WP_151972190.1, 593 aa)
  L-aspartate + L-glutamine + ATP + H2O = L-asparagine + L-glutamate + AMP + diphosphate + H(+)
Not found in this genome: AsnA (COG2502)
